Virion - Hepatitis viruses - Macaca fascicularis (crab-eating macaque)
KEGG pathway mcf03272
Organism: Macaca fascicularis (crab-eating macaque) (Eukaryotes > Animals > Mammals > Primates)
Projected from a reference pathway through KEGG orthologs, so not all of it need apply to this organism.
Class: Genetic Information Processing > Information processing in viruses

Genes:
DPP4 (102133935): dipeptidyl peptidase 4 isoform X1 [K01278; EC 3.4.14.5]
EGFR (102138724): epidermal growth factor receptor isoform X1 [K04361; EC 2.7.10.1]
CLDN11 (101925295): claudin-11 [K06087]
CLDN19 (102117783): claudin-19 isoform X1 [K06087]
CLDN4 (102119565): claudin-4 [K06087]
CLDN3 (102119947): claudin-3 [K06087]
CLDN5 (102120702): LOW QUALITY PROTEIN: claudin-5 [K06087]
CLDN25 (102122684): putative claudin-25 [K06087]
CLDN12 (102123763): claudin-12 [K06087]
CLDN23 (102124248): claudin-23 [K06087]
CLDN18 (102126717): claudin-18 [K06087]
CLDN34 (102128429): claudin-34 [K06087]
CLDN8 (102129287): claudin-8 [K06087]
CLDN17 (102129924): claudin-17 [K06087]
CLDN20 (102130343): claudin-20 [K06087]
102131262: putative claudin-24 [K06087]
CLDN22 (102131666): claudin-22 [K06087]
CLDN10 (102131971): claudin-10 isoform X1 [K06087]
CLDN16 (102135616): claudin-16 isoform X1 [K06087]
CLDN1 (102136275): claudin-1 [K06087]
CLDN14 (102137709): claudin-14 [K06087]
CLDN9 (102139977): claudin-9 [K06087]
CLDN6 (102140361): claudin-6 [K06087]
CLDN7 (102145576): claudin-7 [K06087]
CLDN2 (102145924): claudin-2 [K06087]
CLDN15 (135970094): claudin-15 [K06087]
OCLN (102126920): occludin isoform X1 [K06088]
HSPG2 (102145976): basement membrane-specific heparan sulfate proteoglycan core protein isoform X1 [K06255]
CD9 (101866748): CD9 molecule [K06460]
CD63 (102132387): CD63 antigen isoform X1 [K06497]
CD81 (102139656): CD81 antigen isoform X1 [K06508]
LAMP1 (101867227): lysosome-associated membrane glycoprotein 1 isoform X1 [K06528]
LAMP2 (102119735): lysosome-associated membrane glycoprotein 2 isoform X1 [K06528]
EPCAM (102123042): epithelial cell adhesion molecule [K06737]
TSG101 (101866060): tumor susceptibility gene 101 protein isoform X1 [K12183]
CHMP4A (102146840): charged multivesicular body protein 4a isoform X1 [K12194]
CHMP4B (102147247): charged multivesicular body protein 4B [K12194]
VPS4A (102117132): vacuolar protein sorting-associated protein 4A [K12196]
VPS4B (102137049): vacuolar protein sorting-associated protein 4B [K12196]
CHMP1A (102126892): charged multivesicular body protein 1A [K12197]
CHMP1B (102137440): charged multivesicular body protein 1B [K12197]
PDCD6IP (102142022): programmed cell death 6-interacting protein isoform X1 [K12200]
LDLR (102127361): low-density lipoprotein receptor isoform X1 [K12473]
SCARB1 (102141434): scavenger receptor class B member 1 isoform X4 [K13885]
SLC10A1 (102138916): sodium/bile acid cotransporter [K14341]
CHMP7 (102136921): charged multivesicular body protein 7 isoform X1 [K15053]
IST1 (101865959): IST1 homolog isoform X3 [K19476]
TGOLN2 (102123547): trans-Golgi network integral membrane protein [K27870]
